One subsystem of AGORA2 Geobacillus stearothermophilus ATCC 7953, a genome-scale metabolic model of Geobacillus stearothermophilus ATCC 7953, version 2.01: 149 reactions and 110 genes.
Reactions are grouped by the subsystem they have in other AGORA2 strains.

1. Demand for ATP, Cytosolic
   ATP + H2O -> ADP + H+ + phosphate  (cytoplasm)

2. DNA replication
   -> DNA replication  (cytoplasm)
   Genes: g.241233.CDS.2814 and g.241233.CDS.2332 and unknown gene and g.241233.CDS.1139 and (g.241233.CDS.1918 or g.241233.CDS.1673) and unknown gene and g.241233.CDS.2091 and g.241233.CDS.802 and g.241233.CDS.379 and g.241233.CDS.1368 and g.241233.CDS.1085 and g.241233.CDS.890 and g.241233.CDS.130 and g.241233.CDS.26 and g.241233.CDS.995 and g.241233.CDS.77 and g.241233.CDS.2806 and g.241233.CDS.228 and (g.241233.CDS.2841 or g.241233.CDS.9) and g.241233.CDS.98 and g.241233.CDS.356 and (g.241233.CDS.261 or g.241233.CDS.2237) and (g.241233.CDS.764 or g.241233.CDS.2099)

3. Protein biosynthesis
   -> Protein biosynthesis  (cytoplasm)
   Genes: g.241233.CDS.808 and g.241233.CDS.2952 and g.241233.CDS.1464 and g.241233.CDS.1897 and g.241233.CDS.998 and g.241233.CDS.2377 and g.241233.CDS.2938 and g.241233.CDS.1898 and g.241233.CDS.2997 and g.241233.CDS.1819 and g.241233.CDS.3109 and g.241233.CDS.1267 and g.241233.CDS.103 and unknown gene and g.241233.CDS.3011 and g.241233.CDS.1236 and g.241233.CDS.3047 and g.241233.CDS.2823 and g.241233.CDS.3062 and g.241233.CDS.3124 and g.241233.CDS.2873 and g.241233.CDS.4 and g.241233.CDS.3101 and g.241233.CDS.621 and g.241233.CDS.1446 and g.241233.CDS.2912 and g.241233.CDS.2734 and g.241233.CDS.497 and g.241233.CDS.2575 and g.241233.CDS.2913 and g.241233.CDS.2832 and g.241233.CDS.1276 and g.241233.CDS.2931 and g.241233.CDS.369 and g.241233.CDS.641 and g.241233.CDS.2067 and g.241233.CDS.3125 and g.241233.CDS.3141 and g.241233.CDS.128 and unknown gene and g.241233.CDS.1580 and g.241233.CDS.1477 and g.241233.CDS.2770 and g.241233.CDS.769 and g.241233.CDS.3116 and g.241233.CDS.3162 and g.241233.CDS.1982 and g.241233.CDS.2921 and g.241233.CDS.3027 and g.241233.CDS.2915 and g.241233.CDS.3074 and g.241233.CDS.1181 and g.241233.CDS.1313 and g.241233.CDS.3106 and g.241233.CDS.3064 and g.241233.CDS.110 and g.241233.CDS.2939 and g.241233.CDS.2504 and g.241233.CDS.2221 and g.241233.CDS.162 and g.241233.CDS.2021 and g.241233.CDS.2234 and g.241233.CDS.2947 and g.241233.CDS.365 and g.241233.CDS.629 and g.241233.CDS.3019 and g.241233.CDS.1365 and g.241233.CDS.3095 and g.241233.CDS.298 and g.241233.CDS.3053 and g.241233.CDS.2038 and g.241233.CDS.3071 and g.241233.CDS.2926 and g.241233.CDS.2930 and unknown gene and g.241233.CDS.892 and g.241233.CDS.3030

4. RNA transcription
   -> RNA transcription  (cytoplasm)
   Genes: g.241233.CDS.2384 and unknown gene and g.241233.CDS.2269 and g.241233.CDS.1361 and g.241233.CDS.573 and g.241233.CDS.3122 and g.241233.CDS.3057 and g.241233.CDS.1244 and unknown gene and g.241233.CDS.1886 and g.241233.CDS.2128 and g.241233.CDS.80 and g.241233.CDS.2344

Boundary reactions, cytoplasm, leaves the system: 5-deoxyribose; 5-Methylthio-D-ribose; Hydroquinone; Biotin; 5-Deoxyadenosine; L-homocysteine; teichuronic acid (GlcA + GalNac, 45 repeating unit).

Boundary reactions, cytoplasm, both ways: 4,5-dihydroxy-2,3-pentanedione; Produced biomass; Peptidoglycan polymer (n-1 subunits).

Boundary reactions, extracellular, both ways: meso-2,6-Diaminoheptanedioate; 3-methyl-2-oxopentanoate; 4-Aminobenzoate; 4-hydroxybenzoate; Tyr-194 of apo-glycogenin protein (primer for glycogen synthesis); Acetate; Acetoacetate; Acetaldehyde; N-acetyl-D-glucosamine; Adenosylcobalamin; L-alanine; L-alanyl-L-aspartate; L-alanyl-L-glutamine; L-alanyl-L-glutamate; L-alanylglycine; L-alanyl-L-histidine; L-alanyl-L-leucine; L-alanyl-L-threonine; L-arabinose; Arbutin; L-arginine; Arsenobetaine; L-aspartate; Biotin; Butyrate; benzoate; Benzamide; calcium(2+); Cob(I)alamin; Cob(II)alamin; Cadmium; L-cysteinylglycine; Choline; Choline sulfate; Chloride; Carbon dioxide; Co2+; L-Carnitine; chromate; Cu2+; Dextrin; 2-deoxy-D-ribose; Ethanol; Fe2+; Fe3+; Formate; D-Fructose; Fumarate; galactitol; D-Glucosamine; glycolaldehyde; D-glucose; L-glutamine; L-glutamate; Glycyl-L-asparagine; Glycyl-L-aspartate; glycine betaine; Glycerol; Glycerol 3-phosphate; Gly-Cys; Glycyl-L-glutamine; Glycyl-L-glutamate; glycogen, structure 2 (glycogenin-1,6-{7[1,4-Glc], 4[1,4-Glc]}); glycogen, structure 4 (glycogenin-1,6-{2[1,4-Glc], [1,4-Glc]}); glycogen, structure 5 (glycogenin-2[1,4-Glc]); Glycylleucine; Glycyl-L-methionine; Glycylphenylalanine; Glycylproline; Glycyl-L-tyrosine; Guanine; proton; Water; Hg2+; Hypoxanthine; L-isoleucine; Chicory inulin; potassium; L-leucine; L-malate; Maltose; Maltohexaose; maltotriose; D-Mannose; mannotriose (beta-1,4); Melibiose; D-Methionine; L-methionine; L-methionyl-L-alanine; L-Methionine Sulfoxide; magnesium; Mn2+; D-Mannitol; Molybdate; Sodium; Nicotinate; Ammonium; Nitrite; Nitrate; O2; octadecanoate (n-C18:0); Ornithine; oxalate(2-); Lead; L-phenylalanine; Protoheme; hydrogenphosphate; Diphosphate; Phenylpropanoate; L-proline; Putrescine; Pyridoxamine; Pyridoxal; Pyridoxine; Raffinose; D-ribose; Riboflavin; Salicin; D-glucitol; Siroheme; sulfate; Spermidine; starch, structure 1 (1,6-{7[1,4-Glc], 4[1,4-Glc]}); starch, structure 2 (1,6-{2[1,4-Glc], [1,4-Glc]}); Stachyose; Succinate; Sucrose; Thiamin; Trehalose; L-tryptophan; L-tyrosine; uracil; L-valine; Xanthine; Zinc.

Subsystem: Exchange/demand reaction